Organism: Listeria welshimeri serovar 6b str. SLCC5334. Proteins placed by automatic annotation (unreviewed entries).

Member: ribonucleoside-diphosphate reductase (EC 1.17.4.1). Genes: nrdB (lwe2171, A0AKQ7), nrdA (lwe2172, A0AKQ8)
  a 2'-deoxyribonucleoside 5'-diphosphate + [thioredoxin]-disulfide + H2O = a ribonucleoside 5'-diphosphate + [thioredoxin]-dithiol [RHEA:23252]

Pathway: DNA replication (genetic information processing) in Listeria welshimeri serovar 6b str. SLCC5334.
